# External stimuli response > pathogen > pattern-triggered immunity (PTI) network > bacterial elicitor response

Organism: Marchantia polymorpha
Source: MapMan bin assignment (MapMan store resource 538)

External stimuli response > pathogen > pattern-triggered immunity (PTI) network > bacterial elicitor response > FLS2-BAK1 flagellin receptor complex (4):
mapoly0009s0106, mapoly0068s0069, mapoly0182s0011, mapoly0560s0001

External stimuli response > pathogen > pattern-triggered immunity (PTI) network > bacterial elicitor response > protein kinase (BSK1) (1):
mapoly0040s0140

Identifier: 26.9.1.1
Parent bin: External stimuli response > pathogen > pattern-triggered immunity (PTI) network
Child terms with annotated genes: External stimuli response > pathogen > pattern-triggered immunity (PTI) network > bacterial elicitor response > FLS2-BAK1 flagellin receptor complex (4); External stimuli response > pathogen > pattern-triggered immunity (PTI) network > bacterial elicitor response > protein kinase (BSK1) (1)
